Nucleotide metabolism > pyrimidines > de novo biosynthesis > UMP synthase
Setaria italica, MapMan bin assignment (PLAZA 5.0)

Identifier: 6.2.1.5
Parent bin: Nucleotide metabolism > pyrimidines > de novo biosynthesis

Genes assigned to this bin (2):
- Seita.5G454100
- Seita.5G454200
